RNA degradation - Calothrix sp. NIES-2098
KEGG pathway caln03018
Organism: Calothrix sp. NIES-2098 (Prokaryotes > Bacteria > Cyanobacteriota > Calothrix)
Projected from a reference pathway through KEGG orthologs, so not all of it need apply to this organism.
Class: Genetic Information Processing > Folding, sorting and degradation

Genes:
- NIES2098_46390: ribonuclease E [K08300; EC 3.1.26.12]
- NIES2098_60350: enolase [K01689; EC 4.2.1.11]
- NIES2098_64100: polyribonucleotide nucleotidyltransferase [K00962; EC 2.7.7.8]
- NIES2098_56350: VacB/RNase II family 3'-5' exoribonuclease [K12573; EC 3.1.13.1]
- NIES2098_53850: ATP-dependent RNA helicase [K05592; EC 5.6.2.7]
- NIES2098_29190: ATP-dependent DNA helicase, RecQ family protein [K03654; EC 5.6.2.4]
- NIES2098_46780: ATP-dependent DNA helicase RecQ [K03654; EC 5.6.2.4]
- NIES2098_50940: ATP-dependent DNA helicase RecQ [K03654; EC 5.6.2.4]
- NIES2098_58720: beta-lactamase domain-containing protein [K12574; EC 3.1.-.-]
- NIES2098_29770: heat shock protein Hsp70 [K04043]
- NIES2098_44870: chaperone protein DnaK [K04043]
- dnaK (NIES2098_53230): DnaK-type molecular chaperone DnaK [K04043]
- NIES2098_70340: chaperone protein DnaK [K04043]
- NIES2098_21440: chaperonin GroEL [K04077; EC 5.6.1.7]
- NIES2098_57940: chaperonin GroEL [K04077; EC 5.6.1.7]
- NIES2098_63610: chaperonin GroEL [K04077; EC 5.6.1.7]
- NIES2098_70670: hypothetical protein [K03666]
- NIES2098_17830: polyphosphate kinase [K00937; EC 2.7.4.1]
- NIES2098_29080: polyphosphate kinase [K00937; EC 2.7.4.1]
- NIES2098_46120: polyphosphate kinase [K00937; EC 2.7.4.1]
